Organism: Dioscorea dumetorum
Source: MapMan bin assignment (PLAZA 5.0)

Genes assigned to this bin (2):
- DDU051G0012
- DDU049G0277

MapMan bin: DNA damage response > homologous recombination repair (HR) > BRCC DNA-damage response complex > component RAD51
Identifier: 14.3.2.4
Parent bin: DNA damage response > homologous recombination repair (HR) > BRCC DNA-damage response complex
